Pathway: Monobactam biosynthesis - Nocardiopsis moroccensis ZS3416R2A
KEGG pathway nmor00261
Organism: Nocardiopsis moroccensis ZS3416R2A (Prokaryotes > Bacteria > Actinomycetota > Streptosporangiales)
Derived from the reference map by orthology, which does not show that the pathway is active here.
Only part of this genome's gene assignments is listed here.
Class: Metabolism > Biosynthesis of other secondary metabolites

Monobactams are beta-lactam antibiotics containing a monocyclic beta-lactam nucleus, which is structurally different from penicillin and cephalosporin core structures with another fused ring. This diagram shows biosynthesis of nocardicin A, a naturally occurring monobactam, via the pentapeptide formed by condensation of L-4-hydroxyphenylglycine (L-pHPG), L-arginine and L-serine. Other naturally occurring monobactams are also shown but the biosynthetic pathway is not yet fully characterized. Sulfazecin and other 3-aminomonobactamic acid derivatives are derived from serine or threonine, and tabtoxinine-beta-lactam is a phytotoxin. Aztreonam, a synthetic monobactam originally isolated as SQ 26,180 from Chromobacterium violaceum, is the first clinically used monobactam.

## Reactions
Sulfate => Adenylyl sulfate. ATP + Sulfate <=> Diphosphate + Adenylyl sulfate (R00529, EC 2.7.7.4). Catalysed by sulfate adenylyltransferase subunit 2: cysD (ACUKCB_17290).
(2S,4S)-4-Hydroxy-2,3,4,5-tetrahydrodipicolinate => 2,3,4,5-Tetrahydrodipicolinate. 2,3,4,5-Tetrahydrodipicolinate + NAD+ + H2O <=> (2S,4S)-4-Hydroxy-2,3,4,5-tetrahydrodipicolinate + NADH + H+ (R04198, EC 1.17.1.8). Catalysed by 4-hydroxy-tetrahydrodipicolinate reductase: dapB (ACUKCB_01370).
(2S,4S)-4-Hydroxy-2,3,4,5-tetrahydrodipicolinate => 2,3,4,5-Tetrahydrodipicolinate. 2,3,4,5-Tetrahydrodipicolinate + NADP+ + H2O <=> (2S,4S)-4-Hydroxy-2,3,4,5-tetrahydrodipicolinate + NADPH + H+ (R04199, EC 1.17.1.8). Catalysed by 4-hydroxy-tetrahydrodipicolinate reductase: dapB.
